# Glycerolipid metabolism - Sorghum bicolor (sorghum)
KEGG pathway sbi00561
Organism: Sorghum bicolor (sorghum) (Eukaryotes > Plants > Monocots > Grass family)
Projected from a reference pathway through KEGG orthologs, so not all of it need apply to this organism.
Class: Metabolism > Lipid metabolism

[Triacylglycerol biosynthesis (module M00089, complete in this genome)]
1) sn-Glycerol 3-phosphate => 1-Acyl-sn-glycerol 3-phosphate. sn-Glycerol 3-phosphate + Acyl-CoA <=> 1-Acyl-sn-glycerol 3-phosphate + CoA (R00851, EC 2.3.1.15). Catalysed by glycerol-3-phosphate O-acyltransferase: 8055129; glycerol-3-phosphate O-acyltransferase 3/4: 8081534; glycerol-3-phosphate acyltransferase: 8060114, 8060315, 8061746, 8061765, 8066516, 8067792, 8068078, 8072403, 8079682, 8082104, 8082995, 8085839.
2) 1-Acyl-sn-glycerol 3-phosphate => Phosphatidate. Phosphatidate + CoA <=> 1-Acyl-sn-glycerol 3-phosphate + Acyl-CoA (R02241, EC 2.3.1.51). Catalysed by 1-acyl-sn-glycerol-3-phosphate acyltransferase: 110431696; lysocardiolipin and lysophospholipid acyltransferase: 8080075, 8082357; lysophospholipid acyltransferase: 8073907; lysophosphatidic acid acyltransferase / lysophosphatidylinositol acyltransferase: 8067213, 8068336; TAG lipase / steryl ester hydrolase / phospholipase A2 / LPA acyltransferase: 8057399, 8079231.
3) Phosphatidate => 1,2-Diacyl-sn-glycerol. Phosphatidate + H2O <=> 1,2-Diacyl-sn-glycerol + Orthophosphate (R02239, EC 3.1.3.4). Catalysed by phosphatidate phosphatase LPIN: 8061778, 8079103; diacylglycerol diphosphate phosphatase / phosphatidate phosphatase: 110432554, 110436818, 8060829, 8061114, 8061830, 8063098, 8082440, 8083459.
4) 1,2-Diacyl-sn-glycerol => Triacylglycerol. Triacylglycerol + CoA <=> 1,2-Diacyl-sn-glycerol + Acyl-CoA (R02251, EC 2.3.1.20). Catalysed by diacylglycerol O-acyltransferase 1: 8055715, 8076727; diacylglycerol O-acyltransferase 2, plant: 110431365, 8073494, 8073830; diacylglycerol O-acyltransferase 3, plant: 8071290; diacylglycerol/phytol O-acyltransferase: 8058981, 8086355.

[Acylglycerol degradation (module M00098, complete in this genome)]
1) Triacylglycerol => 1,2-Diacyl-sn-glycerol. Triacylglycerol + H2O <=> 1,2-Diacyl-sn-glycerol + Fatty acid (R02250, EC 3.1.1.3). Catalysed by TAG lipase / steryl ester hydrolase / phospholipase A2 / LPA acyltransferase: 8057399, 8079231.
2) 1,2-Diacyl-sn-glycerol => 1-Acylglycerol. 1,2-Diacyl-sn-glycerol + H2O <=> 1-Acylglycerol + Fatty acid (R02687, EC 3.1.1.3). Catalysed by TAG lipase / steryl ester hydrolase / phospholipase A2 / LPA acyltransferase: 8057399, 8079231.
3) 1-Acylglycerol => Glycerol. 1-Acylglycerol + H2O <=> Glycerol + Fatty acid (R01351, EC 3.1.1.23). Catalysed by acylglycerol lipase: 8056227, 8057766, 8057767, 8059995, 8072888, 8081761.

[Sulfoquinovosyldiacylglycerol (SQDG) biosynthesis, glucose-1P => SQDG (module M01048, complete in this genome)]
1) D-Glucose 1-phosphate => UDP-glucose. UTP + D-Glucose 1-phosphate <=> Diphosphate + UDP-glucose (R00289, EC 2.7.7.9). Catalysed by UTP---glucose-1-phosphate uridylyltransferase: 8061795.
2) UDP-glucose => UDP-6-sulfoquinovose. UDP-glucose + Sulfite <=> UDP-6-sulfoquinovose + H2O (R05775, EC 3.13.1.1). Catalysed by UDP-sulfoquinovose synthase: 8077955.
3) UDP-6-sulfoquinovose + 1,2-Diacyl-sn-glycerol => Sulfoquinovosyldiacylglycerol. UDP-6-sulfoquinovose + 1,2-Diacyl-sn-glycerol <=> Sulfoquinovosyldiacylglycerol + UDP (R06867). Catalysed by sulfoquinovosyltransferase: 8054289, 8054484, 8073325.

[Further reactions]
* sn-Glycerol 3-phosphate => Glycerol. sn-Glycerol 3-phosphate + H2O <=> Glycerol + Orthophosphate (R00841, EC 3.1.3.21). Catalysed by (DL)-glycerol-3-phosphatase: 8073243, 8073254.
* Glycerol => sn-Glycerol 3-phosphate. ATP + Glycerol <=> ADP + sn-Glycerol 3-phosphate (R00847, EC 2.7.1.30). Catalysed by glycerol kinase: 8079574.
* 1,2-Diacyl-sn-glycerol => Phosphatidate. ATP + 1,2-Diacyl-sn-glycerol <=> ADP + Phosphatidate (R02240, EC 2.7.1.107). Catalysed by diacylglycerol kinase (ATP): 110429786, 8054716, 8066282, 8067933, 8069683, 8074256, 8074765, 8082713.
* 1,2-Diacyl-3-beta-D-galactosyl-sn-glycerol => Digalactosyl-diacylglycerol. 1,2-Diacyl-3-beta-D-galactosyl-sn-glycerol + UDP-alpha-D-galactose <=> Digalactosyl-diacylglycerol + UDP (R04469, EC 2.4.1.241). Catalysed by digalactosyldiacylglycerol synthase: 110431775, 8064233, 8070659, 8077578, 8084949.
* Digalactosyl-diacylglycerol => 1,2-Diacyl-3-beta-D-galactosyl-sn-glycerol. Digalactosyl-diacylglycerol + H2O <=> 1,2-Diacyl-3-beta-D-galactosyl-sn-glycerol + D-Galactose (R04470, EC 3.2.1.22). Catalysed by alpha-galactosidase: 8057958, 8063464, 8063465, 8063467, 8065820, 8065821, 8074448.
* 1,2-Diacyl-3-beta-D-galactosyl-sn-glycerol => 1,2-Diacyl-3-O-[beta-D-galactosyl-(1->6)-beta-D-galactosyl]-sn-glycerol. 2 1,2-Diacyl-3-beta-D-galactosyl-sn-glycerol <=> 1,2-Diacyl-3-O-[beta-D-galactosyl-(1->6)-beta-D-galactosyl]-sn-glycerol + 1,2-Diacyl-sn-glycerol (R04472, EC 2.4.1.184). Catalysed by galactolipid galactosyltransferase: 110435588.
* 1,2-Diacyl-sn-glycerol => 1,2-Diacyl-3-beta-D-galactosyl-sn-glycerol. UDP-alpha-D-galactose + 1,2-Diacyl-sn-glycerol <=> UDP + 1,2-Diacyl-3-beta-D-galactosyl-sn-glycerol (R02691, EC 2.4.1.46). Catalysed by 1,2-diacylglycerol 3-beta-galactosyltransferase: 8055186, 8055993, 8084656.
* 1,2-Diacyl-sn-glycerol => Triacylglycerol. Phospholipid + 1,2-Diacyl-sn-glycerol <=> Lysophospholipid + Triacylglycerol (R05333, EC 2.3.1.158). Catalysed by phospholipid:diacylglycerol acyltransferase: 8081010.
* D-Glyceraldehyde <=> D-Glycerate. D-Glyceraldehyde + NAD+ + H2O <=> D-Glycerate + NADH + H+ (R01752, EC 1.2.1.3). Catalysed by aldehyde dehydrogenase (NAD+): 110430835, 110434959, 8078880, 8079744, 8079901, 8083334; aldehyde dehydrogenase family 7 member A1: 8080995.
* D-Glycerate => 3-Phospho-D-glycerate. ATP + D-Glycerate <=> ADP + 3-Phospho-D-glycerate (R01514, EC 2.7.1.31). Catalysed by D-glycerate 3-kinase: 8061877, 8066598.
* Glycerol <=> D-Glyceraldehyde. Glycerol + NADP+ <=> D-Glyceraldehyde + NADPH + H+ (R01041, EC 1.1.1.2). Catalysed by alcohol dehydrogenase (NADP+): 110430313, 8058902, 8060092, 8060093, 8061758, 8061760, 8061761.

[Compounds on the reference map, across all species]
UDP-glucose; Acyl-CoA; sn-Glycerol 3-phosphate; D-Glucose 1-phosphate; Glycerone phosphate; Glycerol; Fatty acid; Acyl-[acyl-carrier protein]; Glycerone; 3-Phospho-D-glycerate; D-Glycerate; Phosphatidate; Triacylglycerol; D-Glyceraldehyde; 2-Phospho-D-glycerate; 1,2-Diacyl-sn-glycerol; 1-Acyl-sn-glycerol 3-phosphate; 3-Hydroxypropanal; 1-Acylglycerol; Acyl phosphate; Propane-1,3-diol; 1,2-Diacyl-3-beta-D-galactosyl-sn-glycerol; 3-D-Glucosyl-1,2-diacylglycerol; 2-Acyl-3-O-(beta-D-galactosyl)-sn-glycerol; 1,2-Diacyl-3-[3-(alpha-D-N-acetylneuraminyl)-beta-D-galactosyl]-sn-glycerol; 3-beta-D-Galactosyl-sn-glycerol; Digalactosyl-diacylglycerol; Acyl1-monogalactosyl-diacylglycerol; Diglucosyldiacylglycerol; Glycerophosphoglycoglycerolipid; Lipoteichoic acid; 1,2-Diacyl-3-alpha-D-glucosyl-sn-glycerol; alpha-Kojibiosyldiacylglycerol; UDP-6-sulfoquinovose; Sulfoquinovosyldiacylglycerol; Glycerophosphoglycoglycerolipid; Lipoteichoic acid; 1,2-Diacyl-3-O-[beta-D-galactosyl-(1->6)-beta-D-galactosyl]-sn-glycerol

[Modules complete in this genome]
* Acylglycerol degradation (M00098)
* Triacylglycerol biosynthesis (M00089)
* Sulfoquinovosyldiacylglycerol (SQDG) biosynthesis, glucose-1P => SQDG (M01048)

[Related pathways]
* Glycolysis / Gluconeogenesis; Fatty acid degradation; Glycerophospholipid metabolism
